A KEGG organism pathway
Organism: Enterobacter mori (Prokaryotes > Bacteria > Enterobacteria > Enterobacter)
The steps and any description are KEGG's general ones. This genome's genes are matched to them by orthology.

Reaction sequence 1:
1. L-Valine <=> 3-Methyl-2-oxobutanoic acid. L-Valine + 2-Oxoglutarate <=> 3-Methyl-2-oxobutanoic acid + L-Glutamate (R01214, EC 2.6.1.42). Catalysed by branched-chain amino acid aminotransferase: ilvE (L6Y89_21540).
2. 3-Methyl-2-oxobutanoic acid => 2-Dehydropantoate. 5,10-Methylenetetrahydrofolate + 3-Methyl-2-oxobutanoic acid + H2O <=> Tetrahydrofolate + 2-Dehydropantoate (R01226, EC 2.1.2.11). Catalysed by 3-methyl-2-oxobutanoate hydroxymethyltransferase: panB (L6Y89_03725).
3. 2-Dehydropantoate <=> (R)-Pantoate. (R)-Pantoate + NADP+ <=> 2-Dehydropantoate + NADPH + H+ (R02472, EC 1.1.1.169). Catalysed by 2-dehydropantoate 2-reductase: panE (L6Y89_04740), L6Y89_05430.
4. New starting compound: L-Aspartate => beta-Alanine. L-Aspartate <=> beta-Alanine + CO2 (R00489, EC 4.1.1.11). Catalysed by aspartate 1-decarboxylase: panD (L6Y89_03715).
5. (R)-Pantoate + beta-Alanine => Pantothenate. ATP + (R)-Pantoate + beta-Alanine <=> AMP + Diphosphate + Pantothenate (R02473, EC 6.3.2.1). Catalysed by pantoate--beta-alanine ligase: panC (L6Y89_03720).

Reaction sequence 2:
1. Pantothenate => D-4'-Phosphopantothenate. ATP + Pantothenate <=> ADP + D-4'-Phosphopantothenate (R03018, EC 2.7.1.33). Catalysed by type I pantothenate kinase: coaA (L6Y89_01025).
2. D-4'-Phosphopantothenate => (R)-4'-Phosphopantothenoyl-L-cysteine. CTP + D-4'-Phosphopantothenate + L-Cysteine <=> CMP + Diphosphate + (R)-4'-Phosphopantothenoyl-L-cysteine (R04231, EC 6.3.2.5). Catalysed by phosphopantothenoylcysteine decarboxylase / phosphopantothenate---cysteine ligase: coaBC (L6Y89_00455).
3. (R)-4'-Phosphopantothenoyl-L-cysteine => Pantetheine 4'-phosphate. (R)-4'-Phosphopantothenoyl-L-cysteine <=> Pantetheine 4'-phosphate + CO2 (R03269, EC 4.1.1.36). Catalysed by phosphopantothenoylcysteine decarboxylase / phosphopantothenate---cysteine ligase: coaBC.
4. Pantetheine 4'-phosphate <=> Dephospho-CoA. ATP + Pantetheine 4'-phosphate <=> Diphosphate + Dephospho-CoA (R03035, EC 2.7.7.3). Catalysed by pantetheine-phosphate adenylyltransferase: coaD (L6Y89_00480).
5. Dephospho-CoA => CoA. ATP + Dephospho-CoA <=> ADP + CoA (R00130, EC 2.7.1.24). Catalysed by dephospho-CoA kinase: coaE (L6Y89_03560).

Further reactions:
  3-Aminopropanal => beta-Alanine. 3-Aminopropanal + NAD+ + H2O <=> beta-Alanine + NADH + H+ (R00904, EC 1.2.1.3). Catalysed by aldehyde dehydrogenase (NAD+): L6Y89_02700.
  Pantetheine 4'-phosphate <=> Dephospho-CoA. Dephospho-CoA + H2O <=> Pantetheine 4'-phosphate + AMP (R03036, EC 3.6.1.9). Catalysed by nucleoside triphosphate diphosphatase: mazG (L6Y89_17275).
  CoA + Apo-[acyl-carrier protein] => Acyl-carrier protein + Adenosine 3',5'-bisphosphate. CoA + Apo-[acyl-carrier protein] <=> Adenosine 3',5'-bisphosphate + Acyl-carrier protein (R01625, EC 2.7.8.7, 2.7.8.-). Catalysed by holo-[acyl-carrier protein] synthase: acpS (L6Y89_16245); enterobactin synthetase component D / holo-[acyl-carrier protein] synthase: entD (L6Y89_05655); 4'-phosphopantetheinyl transferase: acpT (L6Y89_20980).
  Acyl-carrier protein => Pantetheine 4'-phosphate + Apo-[acyl-carrier protein]. Acyl-carrier protein + H2O <=> Pantetheine 4'-phosphate + Apo-[acyl-carrier protein] (R01623, EC 3.1.4.14). Catalysed by acyl carrier protein phosphodiesterase: acpH (L6Y89_04635).
  Pyruvate => (S)-2-Acetolactate. (S)-2-Acetolactate + CO2 <=> 2 Pyruvate (R00226, EC 2.2.1.6). Catalysed by acetolactate synthase I/II/III large subunit: ilvB (L6Y89_00160), ilvI (L6Y89_03440), alsS (L6Y89_05545), L6Y89_18000, ilvG (L6Y89_21550); acetolactate synthase I/III small subunit: ilvN (L6Y89_00165), ilvN (L6Y89_03445); acetolactate synthase II small subunit: ilvM (L6Y89_21545).
  (S)-2-Acetolactate => (R)-2,3-Dihydroxy-3-methylbutanoate. (R)-2,3-Dihydroxy-3-methylbutanoate + NADP+ <=> (S)-2-Acetolactate + NADPH + H+ (R04439, EC 1.1.1.86). Catalysed by ketol-acid reductoisomerase: ilvC (L6Y89_21520).
  (R)-2,3-Dihydroxy-3-methylbutanoate => 3-Methyl-2-oxobutanoic acid. (R)-2,3-Dihydroxy-3-methylbutanoate <=> 3-Methyl-2-oxobutanoic acid + H2O (R04441, EC 4.2.1.9). Catalysed by dihydroxy-acid dehydratase: ilvD (L6Y89_21535).
  3-Ureidopropionate => beta-Alanine. 3-Ureidopropionate + H2O <=> beta-Alanine + CO2 + Ammonia (R00905, EC 3.5.1.6). Catalysed by beta-ureidopropionase / N-carbamoyl-L-amino-acid hydrolase: L6Y89_11295.
  Pantetheine => Pantetheine 4'-phosphate. ATP + Pantetheine <=> ADP + Pantetheine 4'-phosphate (R02971, EC 2.7.1.33). Catalysed by type I pantothenate kinase: coaA.
  N-((R)-Pantothenoyl)-L-cysteine => (R)-4'-Phosphopantothenoyl-L-cysteine. ATP + N-((R)-Pantothenoyl)-L-cysteine <=> ADP + (R)-4'-Phosphopantothenoyl-L-cysteine (R04391, EC 2.7.1.33). Catalysed by type I pantothenate kinase: coaA.

This pathway is Pantothenate and CoA biosynthesis - Enterobacter mori.
KEGG pathway emor00770
Class: Metabolism > Metabolism of cofactors and vitamins

Modules complete in this genome:
  Valine/isoleucine biosynthesis, pyruvate => valine / 2-oxobutanoate => isoleucine (M00019)
  Pantothenate biosynthesis, valine/L-aspartate => pantothenate (M00119)
  Coenzyme A biosynthesis, pantothenate => CoA (M00120)
